Ubiquinone biosynthesis in Lachancea lanzarotensis

Class: Cofactor biosynthesis. Proteins placed by automatic annotation (unreviewed entries).

Member: 2-methoxy-6-polyprenyl-1,4-benzoquinol methylase (EC 2.1.1.201). Genes: COQ5 (LALA0_S17e00474g, A0A0C7NFC8)
  a 2-methoxy-6-(all-trans-polyprenyl)benzene-1,4-diol + S-adenosyl-L-methionine = a 5-methoxy-2-methyl-3-(all-trans-polyprenyl)benzene-1,4-diol + S-adenosyl-L-homocysteine + H(+) [RHEA:28286]
Member: 3-demethylubiquinol 3-O-methyltransferase (EC 2.1.1.64); polyprenyldihydroxybenzoate methyltransferase (EC 2.1.1.114). Genes: COQ3 (LALA0_S08e02476g, A0A0C7N029)
  a 3-demethylubiquinol + S-adenosyl-L-methionine = a ubiquinol + S-adenosyl-L-homocysteine + H(+) [RHEA:44380]
  a 3-demethylubiquinone + S-adenosyl-L-methionine = a ubiquinone + S-adenosyl-L-homocysteine [RHEA:81215]
  a 3,4-dihydroxy-5-(all-trans-polyprenyl)benzoate + S-adenosyl-L-methionine = a 4-hydroxy-3-methoxy-5-(all-trans-polyprenyl)benzoate + S-adenosyl-L-homocysteine + H(+) [RHEA:44452]
Member: 4-hydroxybenzoate polyprenyltransferase (EC 2.5.1.39). Genes: COQ2 (LALA0_S02e06634g, A0A0C7MUE8)
  an all-trans-polyprenyl diphosphate + 4-hydroxybenzoate = a 4-hydroxy-3-(all-trans-polyprenyl)benzoate + diphosphate [RHEA:44504]
Member: 3-demethoxyubiquinol 3-hydroxylase (EC 1.14.99.60). Genes: COQ7 (LALA0_S01e15742g, A0A0C7MYN1)
  a 5-methoxy-2-methyl-3-(all-trans-polyprenyl)benzene-1,4-diol + AH2 + O2 = a 3-demethylubiquinol + A + H2O [RHEA:50908]
Member: 4-hydroxy-3-methoxy-5-polyprenylbenzoate decarboxylase (EC 4.1.1.130). Genes: COQ4 (LALA0_S03e02608g, A0A0C7N486)
  a 4-hydroxy-3-methoxy-5-(all-trans-polyprenyl)benzoate + H(+) = a 2-methoxy-6-(all-trans-polyprenyl)phenol + CO2 [RHEA:81179]
Member: 4-hydroxy-3-polyprenylbenzoate 5-hydroxylase (EC 1.14.15.45); 2-methoxy-6-polyprenylphenol 4-hydroxylase (EC 1.14.15.46). Genes: COQ6 (LALA0_S11e02542g, A0A0C7MWJ0)
  a 4-hydroxy-3-(all-trans-polyprenyl)benzoate + 2 reduced [2Fe-2S]-[ferredoxin] + O2 + 2 H(+) = a 3,4-dihydroxy-5-(all-trans-polyprenyl)benzoate + 2 oxidized [2Fe-2S]-[ferredoxin] + H2O [RHEA:81195]
  a 2-methoxy-6-(all-trans-polyprenyl)phenol + 2 reduced [2Fe-2S]-[ferredoxin] + O2 + 2 H(+) = a 2-methoxy-6-(all-trans-polyprenyl)benzene-1,4-diol + 2 oxidized [2Fe-2S]-[ferredoxin] + H2O [RHEA:81183]
Other members. Genes: LALA0_S05e08900g (A0A0C7N3Q2)
